Vancomycin resistance - Peribacillus sedimenti
KEGG pathway pesi01502
Organism: Peribacillus sedimenti (Prokaryotes > Bacteria > Bacilli > Peribacillus)
Derived from the reference map by orthology, which does not show that the pathway is active here.
Only part of this genome's gene assignments is listed here.
Class: Human Diseases > Drug resistance: antimicrobial

Genes:
  mraY (V1500_09575): phospho-N-acetylmuramoyl-pentapeptide-transferase [K01000; EC 2.7.8.13]
  alr (V1500_01830): alanine racemase [K01775; EC 5.1.1.1]
  V1500_01355: D-alanine--D-alanine ligase [K01921; EC 6.3.2.4]
  V1500_01360: UDP-N-acetylmuramoyl-tripeptide--D-alanyl-D-alanine ligase [K01929; EC 6.3.2.10]
  V1500_22050: D-alanyl-D-alanine carboxypeptidase family protein [K07260; EC 3.4.17.14]
